Cationic antimicrobial peptide (CAMP) resistance - Mycolicibacterium alvei
KEGG pathway malv01503
Organism: Mycolicibacterium alvei (Prokaryotes > Bacteria > Actinomycetota > Mycolicibacterium)
Genes are placed on KEGG's reference pathway by orthology. The organism may not use every step.
Only part of this genome's gene assignments is listed here.
Class: Human Diseases > Drug resistance: antimicrobial

Genes:
- MALV_35200: N-acetylmuramoyl-L-alanine amidase [K01448; EC 3.5.1.28]
- MALV_39640: N-acetylmuramoyl-L-alanine amidase [K01448; EC 3.5.1.28]
- ppiA (MALV_34990): peptidyl-prolyl cis-trans isomerase [K03767; EC 5.2.1.8]
- MALV_49850: trypsin [K04771; EC 3.4.21.107]
